EMBL GEMs Polynucleobacter cosmopolitanus MWH MoIso2: 4 hydroxyphenylacetate catabolism
Organism: Polynucleobacter cosmopolitanus MWH MoIso2
4 reactions and 1 gene.
The model file names no subsystems; reactions are grouped by the subsystem or pathway that their identifiers have in BiGG, VMH, KEGG or MetaCyc, so a group may be only a fragment of its pathway.

1. 4 hydroxyphenylacetate 3 monooxygenase FADH2 (4HOXPACMOF), EC 1.14.14.9
   FADH2 + O2 + 4-Hydroxyphenylacetate => FAD + H2O + 3-4-Dihydroxyphenylacetate  (cytosol)

2. 3 4 dihydroxyphenylacetate 2 3 dioxygenase (DHPDO), EC 1.13.11.15
   O2 + 3-4-Dihydroxyphenylacetate => H+ + 2-Hydroxy-5-carboxymethylmuconate-Semialdehyde  (cytosol)

3. 4 carboxy 2 hydroxymuconate 6 semialdehyde dehydrogenase (CMCMSAD), EC 1.2.1.60
   H2O + NAD+ + 2-Hydroxy-5-carboxymethylmuconate-Semialdehyde => 2 H+ + NADH + 5-Carboxymethyl-2-hydroxymuconate  (cytosol)

4. 5 carboxy 2 oxohept 3 enedioate decarboxylation (OPTCCL)
   H+ + 5-Carboxy-2-oxohept-3-enedioate => CO2 + 2-Hydroxyhepta-2-4-dienedioate  (cytosol)
   Genes: WP_089515456.1